Organism: Boechera stricta
Source: PlantRegMap
Method: promoter scan with the factor's binding motif, no further support

Genes with the motif in their promoter (245):
Bostr.29223s0058, Bostr.26527s0418, Bostr.2902s0268, Bostr.25993s0552, Bostr.3148s0234, Bostr.20055s0082, Bostr.0568s0048, Bostr.3979s0001, Bostr.3359s0083, Bostr.7200s0044, Bostr.23794s0047, Bostr.0568s0023, Bostr.8819s0060, Bostr.13671s0197, Bostr.10040s0229, Bostr.27991s0106, Bostr.13158s0340, Bostr.25993s0168, Bostr.26833s0780, Bostr.13158s0155, Bostr.26326s0160, Bostr.7867s0939, Bostr.7867s1301, Bostr.7128s0701, Bostr.26675s0260,
Bostr.0415s0001, Bostr.13404s0055, Bostr.2570s0033, Bostr.12659s0048, Bostr.26675s0412, Bostr.25219s0373, Bostr.26833s0244, Bostr.10199s0042, Bostr.20903s0181, Bostr.23794s0117, Bostr.0556s0292, Bostr.6758s0083, Bostr.10689s0127, Bostr.10040s0175, Bostr.14881s0007, Bostr.1460s0018, Bostr.13129s0215, Bostr.7867s0905, Bostr.3279s0003, Bostr.7200s0021, Bostr.24513s0181, Bostr.2902s0329, Bostr.2199s0028, Bostr.13671s0192, Bostr.7867s1066,
Bostr.7867s0208, Bostr.13671s0280, Bostr.7867s1275, Bostr.18473s0011, Bostr.15654s0045, Bostr.23794s0048, Bostr.10040s0139, Bostr.29223s0177, Bostr.15412s0001, Bostr.26959s0131, Bostr.14419s0065, Bostr.2570s0060, Bostr.7867s0285, Bostr.28625s0115, Bostr.6922s0001, Bostr.6864s0035, Bostr.10273s0478, Bostr.10273s0044, Bostr.20903s0023, Bostr.30275s0277, Bostr.7867s0829, Bostr.23794s0236, Bostr.1460s0019, Bostr.5022s0099, Bostr.25993s0501,
Bostr.27895s0072, Bostr.7128s0590, Bostr.7867s0798, Bostr.13129s0164, Bostr.20055s0078, Bostr.28625s0314, Bostr.25219s0518, Bostr.7867s1290, Bostr.27991s0168, Bostr.0556s0201, Bostr.10273s0212, Bostr.7867s0520, Bostr.29223s0017, Bostr.9638s0023, Bostr.10273s0043, Bostr.26833s0024, Bostr.25219s0352, Bostr.11903s0005, Bostr.24513s0031, Bostr.5325s0141, Bostr.20505s0024, Bostr.5022s0144, Bostr.0568s0024, Bostr.29827s0139, Bostr.26959s0181,
Bostr.10273s0141, Bostr.6251s0124, Bostr.10273s0247, Bostr.0597s0102, Bostr.6864s0111, Bostr.20129s0366, Bostr.10199s0089, Bostr.2128s0105, Bostr.19424s0345, Bostr.7200s0128, Bostr.5022s0081, Bostr.26675s0294, Bostr.28625s0069, Bostr.7867s0086, Bostr.2983s0092, Bostr.13671s0151, Bostr.27991s0015, Bostr.26675s0261, Bostr.20505s0044, Bostr.29246s0012, Bostr.26833s0243, Bostr.22252s0235, Bostr.30275s0188, Bostr.23794s0525, Bostr.20129s0467,
Bostr.23794s0136, Bostr.13671s0084, Bostr.0556s0789, Bostr.10199s0045, Bostr.25219s0122, Bostr.20903s0031, Bostr.26675s0276, Bostr.22495s0005, Bostr.13129s0458, Bostr.13129s0171, Bostr.13158s0149, Bostr.7867s0089, Bostr.0597s0177, Bostr.9638s0117, Bostr.29344s0011, Bostr.29827s0050, Bostr.0568s0345, Bostr.0568s0249, Bostr.14881s0009, Bostr.2902s0083, Bostr.19424s0151, Bostr.25219s0156, Bostr.8169s0024, Bostr.13129s0443, Bostr.5022s0068,
Bostr.8705s0009, Bostr.9345s0051, Bostr.20505s0079, Bostr.22157s0096, Bostr.25542s0068, Bostr.18351s0334, Bostr.10273s0194, Bostr.20903s0024, Bostr.12659s0332, Bostr.18351s0270, Bostr.7867s0590, Bostr.10064s0053, Bostr.7867s1637, Bostr.7867s1193, Bostr.10040s0028, Bostr.26959s0119, Bostr.25219s0319, Bostr.7867s0479, Bostr.15697s0008, Bostr.3288s0127, Bostr.0556s0611, Bostr.25463s0140, Bostr.25463s0122, Bostr.26675s0361, Bostr.0697s0077,
Bostr.26959s0226, Bostr.18473s0080, Bostr.25993s0170, Bostr.7867s0313, Bostr.7447s0001, Bostr.7867s1168, Bostr.2570s0072, Bostr.5325s0130, Bostr.7903s0094, Bostr.19424s0867, Bostr.5022s0141, Bostr.7867s0677, Bostr.25219s0155, Bostr.23794s0271, Bostr.20505s0010, Bostr.13671s0196, Bostr.0556s0093, Bostr.18351s0034, Bostr.30275s0133, Bostr.12659s0209, Bostr.26675s0277, Bostr.24399s0044, Bostr.13671s0341, Bostr.26833s0606, Bostr.10040s0176,
Bostr.19424s0133, Bostr.12659s0320, Bostr.13158s0216, Bostr.7867s0001, Bostr.7199s0006, Bostr.25463s0403, Bostr.13129s0141, Bostr.7867s1546, Bostr.25463s0396, Bostr.7867s0076, Bostr.22252s0370, Bostr.27991s0093, Bostr.23794s0841, Bostr.7867s0050, Bostr.7128s0026, Bostr.20903s0035, Bostr.26527s0200, Bostr.18351s0107, Bostr.25993s0171, Bostr.25542s0005, Bostr.22252s0314, Bostr.2570s0149, Bostr.7867s1004, Bostr.23794s0580, Bostr.23794s0632,
Bostr.23496s0001, Bostr.7128s0079, Bostr.27991s0159, Bostr.26675s0221, Bostr.19424s0450, Bostr.26833s0019, Bostr.6864s0144, Bostr.6758s0064, Bostr.2570s0229, Bostr.25993s0110, Bostr.29514s0046, Bostr.20903s0152, Bostr.18473s0101, Bostr.21942s0012, Bostr.26527s0135, Bostr.23794s0719, Bostr.8819s0178, Bostr.0556s0217, Bostr.26675s0215, Bostr.7867s0467

Regulon: Bostr.2128s0007 targets
